# Base excision repair - Petrocella atlantisensis
KEGG pathway cbar03410
Organism: Petrocella atlantisensis (Prokaryotes > Bacteria > Clostridia > Petrocella)
Genes are placed on KEGG's reference pathway by orthology. The organism may not use every step.
Class: Genetic Information Processing > Replication and repair

Genes
* exoA (PATL70BA_1220): Exodeoxyribonuclease [K01142; EC 3.1.11.2]
* PATL70BA_1413: conserved protein of unknown function [K01142; EC 3.1.11.2]
* exoA (PATL70BA_2244): apurinic/apyrimidinic endonuclease [K01142; EC 3.1.11.2]
* ligA (PATL70BA_3387): DNA ligase [K01972; EC 6.5.1.2]
* polA (PATL70BA_0190): DNA polymerase I [K02335; EC 2.7.7.7]
* mutY (PATL70BA_1633): Adenine DNA glycosylase [K03575; EC 3.2.2.31]
* ung (PATL70BA_2865): uracil-DNA glycosylase [K03648; EC 3.2.2.27]
* PATL70BA_0921: 8-oxoguanine DNA glycosylase [K03660; EC 3.2.2.-, 4.2.99.18]
* recJ (PATL70BA_3016): Single-stranded-DNA-specific exonuclease RecJ [K07462; EC 3.1.-.-]
* nth (PATL70BA_2225): Endonuclease III [K10773; EC 3.2.2.-, 4.2.99.18]
* PATL70BA_2014: conserved protein of unknown function [K21929; EC 3.2.2.27]
